RNA processing > RNA modification > mRNA methylation > adenosine N6-methylation
Daucus carota, MapMan bin assignment (PLAZA 5.0)

Identifier: 16.5.8.1
Parent bin: RNA processing > RNA modification > mRNA methylation
Child terms with annotated genes: RNA processing > RNA modification > mRNA methylation > adenosine N6-methylation > adenosine N6-methyltransferase complex (4); RNA processing > RNA modification > mRNA methylation > adenosine N6-methylation > E3 ubiquitin ligase (HAKAI) (2)

RNA processing > RNA modification > mRNA methylation > adenosine N6-methylation > adenosine N6-methyltransferase complex (4):
- DCAR_006428
- DCAR_006533
- DCAR_020696
- DCAR_026161

RNA processing > RNA modification > mRNA methylation > adenosine N6-methylation > E3 ubiquitin ligase (HAKAI) (2):
DCAR_005589 DCAR_008325
